Isopentenyl diphosphate biosynthesis via DXP pathway in Sodalis ligni

Class: Isoprenoid biosynthesis. Proteins placed by automatic annotation (unreviewed entries).

Sub-pathway: isopentenyl diphosphate from 1-deoxy-D-xylulose 5-phosphate
Step 1 of 6: 1-deoxy-D-xylulose-5-phosphate reductoisomerase (EC 1.1.1.267). Genes: dxr (EZJ58_2559, A0A4R1NCF4)
  2-C-methyl-D-erythritol 4-phosphate + NADP(+) = 1-deoxy-D-xylulose 5-phosphate + NADPH + H(+) [RHEA:13717]
Step 2 of 6: 2-C-methyl-D-erythritol 4-phosphate cytidylyltransferase (EC 2.7.7.60). Genes: ispD (EZJ58_4875, A0A4V2Q3F8)
  2-C-methyl-D-erythritol 4-phosphate + CTP + H(+) = 4-CDP-2-C-methyl-D-erythritol + diphosphate [RHEA:13429]
Step 3 of 6: 4-(cytidine 5'-diphospho)-2-C-methyl-D-erythritol kinase (EC 2.7.1.148). Genes: ispE (EZJ58_0752, A0A4R1N6J6)
  4-CDP-2-C-methyl-D-erythritol + ATP = 4-CDP-2-C-methyl-D-erythritol 2-phosphate + ADP + H(+) [RHEA:18437]
Step 4 of 6: 2-C-methyl-D-erythritol 2,4-cyclodiphosphate synthase (EC 4.6.1.12). Genes: ispF (EZJ58_4876, A0A4R1NHW7)
  4-CDP-2-C-methyl-D-erythritol 2-phosphate = 2-C-methyl-D-erythritol 2,4-cyclic diphosphate + CMP [RHEA:23864]
Step 5 of 6: (E)-4-hydroxy-3-methylbut-2-enyl-diphosphate synthase (flavodoxin) (EC 1.17.7.3). Genes: ispG (EZJ58_5252, A0A4R1NHE9)
  (2E)-4-hydroxy-3-methylbut-2-enyl diphosphate + oxidized [flavodoxin] + H2O + 2 H(+) = 2-C-methyl-D-erythritol 2,4-cyclic diphosphate + reduced [flavodoxin] [RHEA:43604]
Step 6 of 6: 4-hydroxy-3-methylbut-2-enyl diphosphate reductase (EC 1.17.7.4). Genes: ispH (EZJ58_4735, A0A4R1NKK1)
  isopentenyl diphosphate + 2 oxidized [2Fe-2S]-[ferredoxin] + H2O = (2E)-4-hydroxy-3-methylbut-2-enyl diphosphate + 2 reduced [2Fe-2S]-[ferredoxin] + 2 H(+) [RHEA:24488]
  dimethylallyl diphosphate + 2 oxidized [2Fe-2S]-[ferredoxin] + H2O = (2E)-4-hydroxy-3-methylbut-2-enyl diphosphate + 2 reduced [2Fe-2S]-[ferredoxin] + 2 H(+) [RHEA:24825]
